# Vesicle trafficking > Golgi-ER retrograde trafficking > vesicle tethering > DSL1 tethering complex > component MAG2

Organism: Oryza alta
Source: MapMan bin assignment (PLAZA 5.0)

Genes assigned to this bin (4):
- GWHGAZTO020786
- GWHGAZTO072412
- GWHGAZTO093126
- GWHGAZTO081283

Identifier: 22.2.3.2.1
Parent bin: Vesicle trafficking > Golgi-ER retrograde trafficking > vesicle tethering > DSL1 tethering complex
